Peptide metabolism in Corynebacterium accolens ATCC 49725
Subsystem of AGORA2 Corynebacterium accolens ATCC 49725, a genome-scale metabolic model of Corynebacterium accolens ATCC 49725, version 2.01. It holds 18 reactions and 6 genes.

1. Hydrolysis of L-alanyl-L-aspartate, EC 3.4.11.23
   L-alanyl-L-aspartate + H2O ⇌ L-alanine + L-aspartate  (cytosol)
   Genes: (HMPREF0276_RS02510 or HMPREF0276_RS05815) or HMPREF0276_RS05085 or HMPREF0276_RS06595 or (HMPREF0276_RS00350 or HMPREF0276_RS04150)
   MetaNetX MNXR63966

2. Hydrolysis of L-alanyl-L-glutamine, EC 3.4.11.23
   L-alanyl-L-glutamine + H2O ⇌ L-alanine + L-glutamine  (cytosol)
   Genes: (HMPREF0276_RS05815 or HMPREF0276_RS02510) or HMPREF0276_RS05085 or HMPREF0276_RS06595 or (HMPREF0276_RS00350 or HMPREF0276_RS04150)
   MetaNetX MNXR63967

3. Hydrolysis of L-alanyl-L-glutamate, EC 3.4.11.23
   L-alanyl-L-glutamate + H2O ⇌ L-alanine + L-glutamate  (cytosol)
   Genes: (HMPREF0276_RS02510 or HMPREF0276_RS05815) or HMPREF0276_RS05085 or HMPREF0276_RS06595 or (HMPREF0276_RS00350 or HMPREF0276_RS04150)
   MetaNetX MNXR46338

4. Hydrolysis of L-alanylglycine, EC 3.4.11.23
   L-alanylglycine + H2O ⇌ L-alanine + Glycine  (cytosol)
   Genes: (HMPREF0276_RS02510 or HMPREF0276_RS05815) or HMPREF0276_RS05085 or HMPREF0276_RS06595 or (HMPREF0276_RS04150 or HMPREF0276_RS00350)
   MetaNetX MNXR63968

5. Hydrolysis of L-alanyl-L-histidine, EC 3.4.11.23
   L-alanyl-L-histidine + H2O ⇌ L-alanine + L-histidine  (cytosol)
   Genes: (HMPREF0276_RS05815 or HMPREF0276_RS02510) or HMPREF0276_RS05085 or HMPREF0276_RS06595 or (HMPREF0276_RS04150 or HMPREF0276_RS00350)
   MetaNetX MNXR63969

6. Hydrolysis of L-alanyl-L-leucine, EC 3.4.11.23
   L-alanyl-L-leucine + H2O ⇌ L-alanine + L-leucine  (cytosol)
   Genes: (HMPREF0276_RS02510 or HMPREF0276_RS05815) or HMPREF0276_RS05085 or HMPREF0276_RS06595 or (HMPREF0276_RS00350 or HMPREF0276_RS04150)
   MetaNetX MNXR14387

7. Hydrolysis of L-alanyl-L-threonine, EC 3.4.11.23
   L-alanyl-L-threonine + H2O ⇌ L-alanine + L-threonine  (cytosol)
   Genes: (HMPREF0276_RS02510 or HMPREF0276_RS05815) or HMPREF0276_RS05085 or HMPREF0276_RS06595 or (HMPREF0276_RS04150 or HMPREF0276_RS00350)
   MetaNetX MNXR80879

8. Hydrolysis of L-methionyl-L-alanine, EC 3.4.11.23
   H2O + L-methionyl-L-alanine ⇌ L-alanine + L-methionine  (cytosol)
   Genes: (HMPREF0276_RS02510 or HMPREF0276_RS05815) or HMPREF0276_RS05085 or HMPREF0276_RS06595 or (HMPREF0276_RS04150 or HMPREF0276_RS00350)
   MetaNetX MNXR80876

9. Hydrolysis of Glycyl-L-methionine, EC 3.4.11.23
   Glycyl-L-methionine + H2O ⇌ Glycine + L-methionine  (cytosol)
   Genes: (HMPREF0276_RS05815 or HMPREF0276_RS02510) or HMPREF0276_RS05085 or HMPREF0276_RS06595 or (HMPREF0276_RS00350 or HMPREF0276_RS04150)
   MetaNetX MNXR63965

10. Hydrolysis of Glycyl-L-asparagine, EC 3.4.11.23
   Glycyl-L-asparagine + H2O ⇌ L-asparagine + Glycine  (cytosol)
   Genes: (HMPREF0276_RS02510 or HMPREF0276_RS05815) or HMPREF0276_RS05085 or HMPREF0276_RS06595 or (HMPREF0276_RS00350 or HMPREF0276_RS04150)
   MetaNetX MNXR63971

11. Hydrolysis of Glycyl-L-aspartate, EC 3.4.11.23
   Glycyl-L-aspartate + H2O ⇌ L-aspartate + Glycine  (cytosol)
   Genes: (HMPREF0276_RS02510 or HMPREF0276_RS05815) or HMPREF0276_RS05085 or HMPREF0276_RS06595 or (HMPREF0276_RS00350 or HMPREF0276_RS04150)
   MetaNetX MNXR63975

12. Hydrolysis of Glycyl-L-glutamine, EC 3.4.11.23
   Glycyl-L-glutamine + H2O ⇌ L-glutamine + Glycine  (cytosol)
   Genes: (HMPREF0276_RS05815 or HMPREF0276_RS02510) or HMPREF0276_RS05085 or HMPREF0276_RS06595 or (HMPREF0276_RS04150 or HMPREF0276_RS00350)
   MetaNetX MNXR63972

13. Hydrolysis of Glycyl-L-glutamate, EC 3.4.11.23
   Glycyl-L-glutamate + H2O ⇌ L-glutamate + Glycine  (cytosol)
   Genes: (HMPREF0276_RS05815 or HMPREF0276_RS02510) or HMPREF0276_RS05085 or HMPREF0276_RS06595 or (HMPREF0276_RS04150 or HMPREF0276_RS00350)
   MetaNetX MNXR63973

14. Hydrolysis of Glycylleucine, EC 3.4.11.2
   Glycylleucine + H2O ⇌ Glycine + L-leucine  (cytosol)
   Genes: (HMPREF0276_RS05815 or HMPREF0276_RS02510) or HMPREF0276_RS05085 or HMPREF0276_RS06595 or (HMPREF0276_RS04150 or HMPREF0276_RS00350)
   MetaNetX MNXR100349

15. Hydrolysis of Glycylphenylalanine, EC 3.4.11.2
   Glycylphenylalanine + H2O ⇌ Glycine + L-phenylalanine  (cytosol)
   Genes: (HMPREF0276_RS05815 or HMPREF0276_RS02510) or HMPREF0276_RS05085 or HMPREF0276_RS06595 or (HMPREF0276_RS04150 or HMPREF0276_RS00350)
   MetaNetX MNXR100357

16. Hydrolysis of Prolylglycine, EC 3.4.13.18
   Glycylproline + H2O ⇌ Glycine + L-proline  (cytosol)
   Genes: (HMPREF0276_RS05815 or HMPREF0276_RS02510) or HMPREF0276_RS05085 or HMPREF0276_RS06595 or (HMPREF0276_RS04150 or HMPREF0276_RS00350)
   MetaNetX MNXR100360

17. Hydrolysis of Glycyl-L-tyrosine, EC 3.4.11.23
   Glycyl-L-tyrosine + H2O ⇌ Glycine + L-tyrosine  (cytosol)
   Genes: (HMPREF0276_RS05815 or HMPREF0276_RS02510) or HMPREF0276_RS05085 or HMPREF0276_RS06595 or (HMPREF0276_RS00350 or HMPREF0276_RS04150)
   MetaNetX MNXR29607

18. Gly-Cys aminopeptidase
   Gly-Cys + H2O → L-cysteine + Glycine  (cytosol)
   Genes: (HMPREF0276_RS05815 or HMPREF0276_RS02510) or HMPREF0276_RS05085 or HMPREF0276_RS06595 or (HMPREF0276_RS04150 or HMPREF0276_RS00350)
   MetaNetX MNXR29604